L-homocysteine biosynthesis in Acetomicrobium mobile DSM 13181

Class: Amino-acid biosynthesis. Proteins placed by automatic annotation (unreviewed entries).

Sub-pathway: L-homocysteine from S-adenosyl-L-homocysteine
Step 1 of 1: adenosylhomocysteinase (EC 3.13.2.1). Genes: ahcY (Anamo_0777, I4BVW1)
  S-adenosyl-L-homocysteine + H2O = L-homocysteine + adenosine [RHEA:21708]
